CDP-diacylglycerol biosynthesis in Trichloromonas acetexigens

Class: Phospholipid metabolism. Proteins placed by automatic annotation (unreviewed entries).

Sub-pathway: CDP-diacylglycerol from sn-glycerol 3-phosphate
Step 2 of 3: 1-acylglycerol-3-phosphate O-acyltransferase (EC 2.3.1.51). Genes: FL622_15820 (A0A550J5R6)
  a 1-acyl-sn-glycero-3-phosphate + an acyl-CoA = a 1,2-diacyl-sn-glycero-3-phosphate + CoA [RHEA:19709]
Step 3 of 3: phosphatidate cytidylyltransferase (EC 2.7.7.41). Genes: FL622_02135 (A0A550JLB6)
  a 1,2-diacyl-sn-glycero-3-phosphate + CTP + H(+) = a CDP-1,2-diacyl-sn-glycerol + diphosphate [RHEA:16229]
